# Solute transport > carrier-mediated transport > MFS superfamily > OCT family > nicotinate transporter (NiaP)

Organism: Triticum turgidum
Source: MapMan bin assignment (PLAZA 5.0)

Genes assigned to this bin (10):
TRITD2Av1G249090, TRITD2Bv1G079820, TRITD2Bv1G211290, TRITD4Bv1G204490, TRITD5Av1G195200, TRITD5Av1G199530, TRITD5Av1G199550, TRITD5Bv1G188010, TRITD5Bv1G194420, TRITD5Bv1G194440

Identifier: 24.2.2.3.1
Parent bin: Solute transport > carrier-mediated transport > MFS superfamily > OCT family
